Organism: Paenibacillus sabinae T27. Proteins placed by automatic annotation (unreviewed entries).

Sub-pathway: alpha-ribazole from 5,6-dimethylbenzimidazole
Step 1 of 2: nicotinate-nucleotide--dimethylbenzimidazole phosphoribosyltransferase (EC 2.4.2.21). Genes: cobT (PSAB_08880, X4ZWW0)
  5,6-dimethylbenzimidazole + nicotinate beta-D-ribonucleotide = alpha-ribazole 5'-phosphate + nicotinate + H(+) [RHEA:11196]

Pathway: alpha-ribazole biosynthesis (nucleoside biosynthesis) in Paenibacillus sabinae T27.
